Organism: Aspergillus coremiiformis. Proteins placed by automatic annotation (unreviewed entries).

Other members. Genes: BDV28DRAFT_49173 (A0A5N6YYM9)

Pathway: protein lipoylation via exogenous pathway (protein modification) in Aspergillus coremiiformis.
